O-Antigen nucleotide sugar biosynthesis - Hyperoodon ampullatus (northern bottlenose whale)
KEGG pathway hamp00541
Organism: Hyperoodon ampullatus (northern bottlenose whale)
Derived from the reference map by orthology, which does not show that the pathway is active here.
Only part of this genome's gene assignments is listed here.
Class: Metabolism > Glycan biosynthesis and metabolism

## Reactions
* UDP-glucose => UDP-glucuronate. UDP-glucose + H2O + 2 NAD+ <=> UDP-glucuronate + 2 NADH + 2 H+ (R00286, EC 1.1.1.22). Catalysed by UDPglucose 6-dehydrogenase: UGDH (307047749).
* UDP-N-acetyl-alpha-D-glucosamine => N-Acetyl-D-mannosamine. UDP-N-acetyl-alpha-D-glucosamine + H2O <=> N-Acetyl-D-mannosamine + UDP (R00414, EC 3.2.1.183). Catalysed by bifunctional UDP-N-acetylglucosamine 2-epimerase / N-acetylmannosamine kinase: GNE (307055120).
* N-Acetyl-D-mannosamine => N-Acetyl-D-mannosamine 6-phosphate. ATP + N-Acetyl-D-mannosamine <=> ADP + N-Acetyl-D-mannosamine 6-phosphate (R02705, EC 2.7.1.60). Catalysed by bifunctional UDP-N-acetylglucosamine 2-epimerase / N-acetylmannosamine kinase: GNE.
* CMP-N-acetylneuraminate => CMP-N-glycoloylneuraminate. CMP-N-acetylneuraminate + 2 Ferrocytochrome b5 + Oxygen + 2 H+ <=> CMP-N-glycoloylneuraminate + 2 Ferricytochrome b5 + H2O (R01115, EC 1.14.18.2). Catalysed by CMP-N-acetylneuraminate monooxygenase: LOC307059006 (307059006).
* GDP-mannose => GDP-4-dehydro-6-deoxy-D-mannose. GDP-mannose <=> GDP-4-dehydro-6-deoxy-D-mannose + H2O (R00888, EC 4.2.1.47). Catalysed by GDPmannose 4,6-dehydratase: GMDS (307059770).
* Ferrocytochrome b5 + N-Acetylneuraminate => Ferricytochrome b5 + N-Glycoloyl-neuraminate. N-Acetylneuraminate + 2 Ferrocytochrome b5 + Oxygen + 2 H+ <=> N-Glycoloyl-neuraminate + 2 Ferricytochrome b5 + H2O (R01803, EC 1.14.18.2). Catalysed by CMP-N-acetylneuraminate monooxygenase: LOC307059006.
* Ferricytochrome b5 => Ferrocytochrome b5. NADH + 2 Ferricytochrome b5 <=> NAD+ + 2 Ferrocytochrome b5 + H+ (R00100, EC 1.6.2.2). Catalysed by cytochrome-b5 reductase: CYB5R1 (307048686), CYB5RL (307049066), CYB5R3 (307059886), LOC307061336 (307061336).
* N-Acetyl-alpha-D-glucosamine 1-phosphate => UDP-N-acetyl-alpha-D-glucosamine. UTP + N-Acetyl-alpha-D-glucosamine 1-phosphate <=> Diphosphate + UDP-N-acetyl-alpha-D-glucosamine (R00416, EC 2.7.7.23). Catalysed by UDP-N-acetylglucosamine/UDP-N-acetylgalactosamine diphosphorylase: UAP1 (307047977), UAP1L1 (307054636).
